diphthamide biosynthesis II (eukaryotes)

Organism: Zea mays Il14H
Source: MaizeGDB_E2P2_Il14H E2P2 pathway table (computationally predicted pathway/genome database)

Identifier: PWY-7546
Pathway class: Diphthamide Biosynthesis
Evidence in the reference record: computational

Reactions in order:
1. S-adenosyl-L-methionine + an L-histidine-[translation elongation factor 2] => a 2-[(3S)-3-amino-3-carboxypropyl]-L-histidine-[translation elongation factor 2] + S-methyl-5'-thioadenosine + H+ (EC 2.5.1.108; RXN-11371)
   enzyme: 2-(3-amino-3-carboxypropyl)histidine synthase, encoded by Zm00028ab064730, Zm00028ab266150, Zm00028ab281940, Zm00028ab399190
2. 4 S-adenosyl-L-methionine + a 2-[(3S)-3-amino-3-carboxypropyl]-L-histidine-[translation elongation factor 2] => a diphthine methyl ester-[translation elongation factor 2] + 4 S-adenosyl-L-homocysteine + 3 H+ (EC 2.1.1.314; RXN-15775)
   enzyme: diphthine methyl ester synthase, encoded by Zm00028ab017530
3. a diphthine methyl ester-[translation elongation factor 2] + H2O => a diphthine-[translation elongation factor 2] + methanol + H+ (EC 3.1.1.97; RXN-15776)
   enzyme: methylated diphthine methylhydrolase, encoded by Zm00028ab438310
4. a diphthine-[translation elongation factor 2] + ammonium + ATP => H+ + a diphthamide-[translation elongation factor 2] + AMP + diphosphate (EC 6.3.1.14; DIPHTINE--AMMONIA-LIGASE-RXN)
   enzyme: diphthine--ammonia ligase, encoded by Zm00028ab265850

Genes (7): Zm00028ab064730, Zm00028ab266150, Zm00028ab281940, Zm00028ab399190, Zm00028ab017530, Zm00028ab438310, Zm00028ab265850
